One subsystem of EMBL GEMs Halioglobus pacificus RR3 57, a genome-scale metabolic model of Halioglobus pacificus RR3 57: 11 reactions and 12 genes.
The model file names no subsystems; reactions are grouped by the subsystem or pathway that their identifiers have in BiGG, VMH, KEGG or MetaCyc, so a group may be only a fragment of its pathway.

- D-Glucose 6-phosphate + Nicotinamide adenine dinucleotide phosphate <=> 6-phospho-D-glucono-1,5-lactone + H+ + Nicotinamide adenine dinucleotide phosphate - reduced in the cytosol. Glucose 6-phosphate dehydrogenase (EC 1.1.1.49), encoded by WP_075998475.1 or WP_076000014.1.
- 6-phospho-D-glucono-1,5-lactone + H2O => 6-Phospho-D-gluconate + H+ in the cytosol. 6-phosphogluconolactonase (EC 3.1.1.31), encoded by WP_084179522.1.
- 6-Phospho-D-gluconate => 2-Dehydro-3-deoxy-D-gluconate 6-phosphate + H2O in the cytosol. 6-phosphogluconate dehydratase (EC 4.2.1.12), encoded by WP_075999563.1 or WP_076002228.1.
- 2-Dehydro-3-deoxy-D-gluconate 6-phosphate => Glyceraldehyde 3-phosphate + Pyruvate in the cytosol. 2-dehydro-3-deoxy-phosphogluconate aldolase (EC 4.1.2.55), encoded by WP_076001710.1.
- Glyceraldehyde 3-phosphate + Sedoheptulose 7-phosphate <=> D-Erythrose 4-phosphate + D-Fructose 6-phosphate in the cytosol. Transaldolase (EC 2.2.1.2), encoded by WP_076001195.1.
- D-Erythrose 4-phosphate + D-Xylulose 5-phosphate <=> D-Fructose 6-phosphate + Glyceraldehyde 3-phosphate in the cytosol. Transketolase (EC 2.2.1.1), encoded by WP_075999831.1.
- Alpha-D-Ribose 5-phosphate + D-Xylulose 5-phosphate <=> Glyceraldehyde 3-phosphate + Sedoheptulose 7-phosphate in the cytosol. Transketolase (EC 2.2.1.1), encoded by WP_075999831.1.
- D-Glucose 6-phosphate <=> Beta D glucose 6 phosphate in the cytosol. Glucose 6 phosphate isomerase (EC 5.3.1.9), encoded by WP_075998476.1 or WP_075998789.1.
- Nicotinamide adenine dinucleotide phosphate + Beta D glucose 6 phosphate => 6-phospho-D-glucono-1,5-lactone + H+ + Nicotinamide adenine dinucleotide phosphate - reduced in the cytosol. Beta-D-Glucose-6-phosphate NADP+ 1-oxoreductase (EC 1.1.1.49), encoded by WP_076000014.1.
- Alpha-D-Ribose 5-phosphate <=> D-Ribulose 5-phosphate in the cytosol. Ribose-5-phosphate isomerase (EC 5.3.1.6), encoded by WP_075999899.1.
- D-Ribulose 5-phosphate <=> D-Xylulose 5-phosphate in the cytosol. Ribulose 5-phosphate 3-epimerase (EC 5.1.3.1), encoded by WP_075999376.1.

Subsystem: Pentose phosphate pathway